Methane metabolism - Carnobacterium viridans
KEGG pathway cvd00680
Organism: Carnobacterium viridans (Prokaryotes > Bacteria > Bacilli > Carnobacterium)
Genes are placed on KEGG's reference pathway by orthology. The organism may not use every step.
Only part of this genome's gene assignments is listed here.
Class: Metabolism > Energy metabolism

[Serine biosynthesis, glycerate-3P => serine (module M00020, partly present)]
(1) 3-Phospho-D-glycerate => 3-Phosphonooxypyruvate. 3-Phospho-D-glycerate + NAD+ <=> 3-Phosphonooxypyruvate + NADH + H+ (R01513, EC 1.1.1.95). Catalysed by D-3-phosphoglycerate dehydrogenase / 2-oxoglutarate reductase: LHA31_07925.
(2) 3-Phosphonooxypyruvate => O-Phospho-L-serine. O-Phospho-L-serine + 2-Oxoglutarate <=> 3-Phosphonooxypyruvate + L-Glutamate (R04173, EC 2.6.1.52). Catalysed by phosphoserine aminotransferase: serC (LHA31_05020).
(3) O-Phospho-L-serine => L-Serine. Reaction R00582.

[Further reactions]
* 2-Phospho-D-glycerate <=> Phosphoenolpyruvate. 2-Phospho-D-glycerate <=> Phosphoenolpyruvate + H2O (R00658, EC 4.2.1.11). Catalysed by enolase 1/2/3: eno (LHA31_05120).
* Acetyl phosphate <=> Acetyl-CoA. Acetyl-CoA + Orthophosphate <=> CoA + Acetyl phosphate (R00230, EC 2.3.1.8). Catalysed by phosphate acetyltransferase: pta (LHA31_09790).
* Glycerone phosphate <=> D-Fructose 1,6-bisphosphate. D-Fructose 1,6-bisphosphate <=> Glycerone phosphate + D-Glyceraldehyde 3-phosphate (R01068, EC 4.1.2.13). Catalysed by fructose-bisphosphate aldolase, class I: LHA31_09000.
* D-Fructose 6-phosphate => D-Fructose 1,6-bisphosphate. ATP + D-Fructose 6-phosphate <=> ADP + D-Fructose 1,6-bisphosphate (R00756, EC 2.7.1.11). Catalysed by 6-phosphofructokinase 1: pfkA (LHA31_01715).
* 2-Phospho-D-glycerate <=> 3-Phospho-D-glycerate (R01518, EC 5.4.2.11, 5.4.2.12). Catalysed by 2,3-bisphosphoglycerate-dependent phosphoglycerate mutase: LHA31_08430, gpmA (LHA31_09995); 2,3-bisphosphoglycerate-independent phosphoglycerate mutase: gpmI (LHA31_05125).
* Pyruvate => Phosphoenolpyruvate. ATP + Pyruvate + H2O <=> AMP + Phosphoenolpyruvate + Orthophosphate (R00199, EC 2.7.9.2). Catalysed by pyruvate, water dikinase: LHA31_07960, LHA31_07980.
* Formaldehyde <=> S-(Hydroxymethyl)glutathione. Glutathione + Formaldehyde <=> S-(Hydroxymethyl)glutathione (R06982, EC 4.4.1.22). Catalysed by S-(hydroxymethyl)glutathione synthase: gfa (LHA31_07905).
* S-(Hydroxymethyl)glutathione => S-Formylglutathione. S-(Hydroxymethyl)glutathione + NAD+ <=> S-Formylglutathione + NADH + H+ (R06983, EC 1.1.1.284). Catalysed by S-(hydroxymethyl)glutathione dehydrogenase / alcohol dehydrogenase: LHA31_06305, LHA31_06410, LHA31_07900.
